Biotin metabolism in Cycloclasticus sp. (strain P1)
Subsystem of Path2Models BMID000000142644, a genome-scale metabolic model of Cycloclasticus sp. (strain P1). It holds 15 reactions and 11 genes.
The model assigns no subsystems; reactions are grouped by the KEGG pathway of their KEGG reaction, so a group may be only a fragment of its pathway. Arrows are two-way because the pipeline did not curate directions.

- H(+) + AMP + Holo-[carboxylase] <=> biotinyl-5'-AMP + Apo-[carboxylase] in the intracellular. Biotinyl-5'-AMP:apo-[carboxylase] ligase (AMP-forming) (EC 6.3.4.10, 6.3.4.11, 6.3.4.15, 6.3.4.9), encoded by Q91_0318.
- H(+) + ATP + biotin <=> diphosphate(3-) + biotinyl-5'-AMP in the intracellular. biotin:CoA ligase (AMP-forming) (EC 6.2.1.11, 6.3.4.10, 6.3.4.11, 6.3.4.15, 6.3.4.9), encoded by Q91_0318.
- 3 H(+) + dethiobiotin(1-) + ADP + phosphate <=> 7,8-diaminononanoate cation + CO(2) + ATP in the intracellular. 7,8-Diaminononanoate:carbon-dioxide cyclo-ligase (EC 6.3.3.3), encoded by Q91_1821.
- H(+) + L-alanine zwitterion + pimeloyl-CoA(5-) <=> 8-amino-7-oxononanoic acid zwitterion + CoA + CO(2) in the intracellular. 6-Carboxyhexanoyl-CoA:L-alanine C-carboxyhexanoyltransferase (decarboxylating) (EC 2.3.1.47), encoded by Q91_1824.
- 8-amino-7-oxononanoic acid zwitterion + S-adenosyl-L-methionine <=> 7,8-diaminononanoate cation + S-adenosyl-4-methylthio-2-oxobutanoate in the intracellular. S-Adenosyl-L-methionine:8-amino-7-oxononanoate aminotransferase (EC 2.6.1.62), encoded by Q91_1994.
- 8-amino-7-oxononanoic acid zwitterion + CO(2) + holo-[acyl-carrier protein] <=> Pimelyl-[acyl-carrier protein] + L-alanine zwitterion in the intracellular. RXN-11484.c (EC 2.3.1.47), encoded by Q91_1824.
- Pimelyl-[acyl-carrier protein] + methanol <=> Pimelyl-[acyl-carrier protein] methyl ester + H2O in the intracellular. pimelyl-[acyl-carrier protein] methyl ester hydrolase (EC 3.1.1.85), encoded by Q91_1823.
- CO(2) + holo-[acyl-carrier protein] + 3-Ketopimeloyl-[acp] methyl ester <=> carboxyacetyl-[acyl-carrier protein] + Glutaryl-[acp] methyl ester in the intracellular. glutaryl-[acp]-methyl-ester:malonyl-[acyl-carrier protein] C-acyltransferase (decarboxylating) (EC 2.3.1.179, 2.3.1.41), encoded by Q91_0519 or Q91_1368.
- H(+) + S-adenosyl-L-homocysteine + Malonyl-[acp] methyl ester <=> S-adenosyl-L-methionine + carboxyacetyl-[acyl-carrier protein] in the intracellular. S-adenosyl-L-methionine:malonyl-CoA O-methyltransferase (EC 2.1.1.197), encoded by Q91_1822.
- 2 H(+) + dethiobiotin(1-) + 2 S-adenosyl-L-methionine + 2 e(-) + a sulfur acceptor <=> biotin + 2 5'-deoxyadenosine + 2 L-methionine zwitterion in the intracellular. dethiobiotin:sulfur sulfurtransferase (EC 2.8.1.6), encoded by Q91_1825.
- CO(2) + holo-[acyl-carrier protein] + 3-Ketoglutaryl-[acp] methyl ester <=> carboxyacetyl-[acyl-carrier protein] + Malonyl-[acp] methyl ester in the intracellular. malonyl-[acyl-carrier protein]-methyl-ester:malonyl-[acyl-carrier protein] C-acyltransferase (EC 2.3.1.179, 2.3.1.41), encoded by Q91_0519 or Q91_1368.
- H(+) + NADPH + 3-Ketoglutaryl-[acp] methyl ester <=> NADP(+) + 3-Hydroxyglutaryl-[acp] methyl ester in the intracellular. 3-hydroxyglutaryl-[acp]-methyl-ester:NADP+ oxidoreductase (EC 1.1.1.100), encoded by Q91_1370.
- H2O + Enoylglutaryl-[acp] methyl ester <=> 3-Hydroxyglutaryl-[acp] methyl ester in the intracellular. 3-hydroxyglutaryl-[acp]-methyl-ester hydro-lyase (EC 4.2.1.59), encoded by Q91_1021.
- H(+) + NADPH + 3-Ketopimeloyl-[acp] methyl ester <=> NADP(+) + 3-Hydroxypimeloyl-[acp] methyl ester in the intracellular. 3-hydroxypimeloyl-[acp]-methyl-ester:NADP+ oxidoreductase (EC 1.1.1.100), encoded by Q91_1370.
- H2O + Enoylpimeloyl-[acp] methyl ester <=> 3-Hydroxypimeloyl-[acp] methyl ester in the intracellular. 3-hydroxypimeloyl-[acp]-methyl-ester hydro-lyase (EC 4.2.1.59), encoded by Q91_1021.

Genes: Q91_0318, Q91_1825, Q91_1821, Q91_1994, Q91_1824, Q91_1823, Q91_1822, Q91_1370, Q91_1021, Q91_0519, Q91_1368